Organism: Amborella trichopoda
Source: MapMan bin assignment (PLAZA 5.0)

Genes assigned to this bin (1):
- ATR0115G030

MapMan bin: Secondary metabolism > terpenoids > methylerythritol phosphate (MEP) pathway > 4-hydroxy-3-methylbut-2-enyl diphosphate synthase
Identifier: 9.1.2.7
Parent bin: Secondary metabolism > terpenoids > methylerythritol phosphate (MEP) pathway
